Organism: Lactiplantibacillus xiangfangensis. Proteins placed by automatic annotation (unreviewed entries).

Sub-pathway: L-valine from pyruvate
Step 4 of 4: branched-chain-amino-acid transaminase (EC 2.6.1.42). Genes: IV64_GL001452 (A0A0R2M0T8)
  L-valine + 2-oxoglutarate = 3-methyl-2-oxobutanoate + L-glutamate [RHEA:24813]
  L-leucine + 2-oxoglutarate = 4-methyl-2-oxopentanoate + L-glutamate [RHEA:18321]
  L-isoleucine + 2-oxoglutarate = (S)-3-methyl-2-oxopentanoate + L-glutamate [RHEA:24801]

Pathway: L-valine biosynthesis (amino-acid biosynthesis) in Lactiplantibacillus xiangfangensis.
